D-ribose degradation in Paenibacillus lutimineralis

Class: Carbohydrate metabolism. Proteins placed by automatic annotation (unreviewed entries).

Sub-pathway: D-ribose 5-phosphate from beta-D-ribopyranose
Step 2 of 2: ribokinase (EC 2.7.1.15). Genes: rbsK (EI981_04890, A0A3S9UU69)
  D-ribose + ATP = D-ribose 5-phosphate + ADP + H(+) [RHEA:13697]
